Fatty acid biosynthesis in Apilactobacillus kunkeei

Class: Lipid metabolism. Proteins placed by automatic annotation (unreviewed entries).

Member: beta-ketoacyl-[acyl-carrier-protein] synthase III (EC 2.3.1.180). Genes: fabH (RZ71_02330, A0A0M9DC29)
  malonyl-[ACP] + acetyl-CoA + H(+) = 3-oxobutanoyl-[ACP] + CO2 + CoA [RHEA:12080]
Member: beta-ketoacyl-[acyl-carrier-protein] synthase I (EC 2.3.1.41); beta-ketoacyl-[acyl-carrier-protein] synthase II (EC 2.3.1.179). Genes: fabF (RZ71_02210, A0A0M9DBV4)
  a fatty acyl-[ACP] + malonyl-[ACP] + H(+) = a 3-oxoacyl-[ACP] + holo-[ACP] + CO2 [RHEA:22836]
  (9Z)-hexadecenoyl-[ACP] + malonyl-[ACP] + H(+) = 3-oxo-(11Z)-octadecenoyl-[ACP] + holo-[ACP] + CO2 [RHEA:55040]
Other members. Genes: acpP (RZ71_02320, A0A087EN52), accB (RZ71_02290, A0A087EN55), acpP (RZ71_06510, A0A087EQ30)
